Organism: Anopheles darlingi. Proteins placed by automatic annotation (unreviewed entries).

Other members. Genes: ADAC001470 (W5JTX7), ADAC011192 (A0A2K6VB61)

Pathway: protein neddylation (protein modification) in Anopheles darlingi.
